Organism: Acer truncatum
Source: MapMan bin assignment (PLAZA 5.0)

Genes assigned to this bin (1):
- Atru.chr7.37

MapMan bin: Lipid metabolism > glycerolipid biosynthesis > phosphatidate > plastidial phosphatidate biosynthesis > lysophosphatidate acyltransferase (ATS2)
Identifier: 5.2.1.1.3
Parent bin: Lipid metabolism > glycerolipid biosynthesis > phosphatidate > plastidial phosphatidate biosynthesis
